MapMan bin: Multi-process regulation > Rop-GTPase regulatory system > ROP GTPase effector activities
Species: Magnolia biondii
Database: MapMan bin assignment (PLAZA 5.0)
Identifier: 27.4.5
Parent bin: Multi-process regulation > Rop-GTPase regulatory system
Child terms with annotated genes: Multi-process regulation > Rop-GTPase regulatory system > ROP GTPase effector activities > GTPase effector (RIP) (2); Multi-process regulation > Rop-GTPase regulatory system > ROP GTPase effector activities > GTPase effector (RIC) (5); Multi-process regulation > Rop-GTPase regulatory system > ROP GTPase effector activities > GTPase effector (BDR) (6)

Multi-process regulation > Rop-GTPase regulatory system > ROP GTPase effector activities > GTPase effector (RIP) (2):
MBI10_g30421_MAGBIO MBI14_g17614_MAGBIO

Multi-process regulation > Rop-GTPase regulatory system > ROP GTPase effector activities > GTPase effector (RIC) (5):
MBI07_g04009_MAGBIO, MBI07_g31089_MAGBIO, MBI10_g13795_MAGBIO, MBI11_g07423_MAGBIO, MBI18_g40887_MAGBIO

Multi-process regulation > Rop-GTPase regulatory system > ROP GTPase effector activities > GTPase effector (BDR) (6):
MBI01_g47226_MAGBIO, MBI14_g28030_MAGBIO, MBI14_g45811_MAGBIO, MBI16_g17465_MAGBIO, MBI01_g20509_MAGBIO, MBI16_g24391_MAGBIO
